Organism: Streptomyces griseoaurantiacus. Proteins placed by automatic annotation (unreviewed entries).

Sub-pathway: dimethylallyl diphosphate from (2E)-4-hydroxy-3-methylbutenyl diphosphate
Step 1 of 1: 4-hydroxy-3-methylbut-2-enyl diphosphate reductase (EC 1.17.7.4). Genes: ispH (OHN36_11530, A0A1G7RXY5)
  isopentenyl diphosphate + 2 oxidized [2Fe-2S]-[ferredoxin] + H2O = (2E)-4-hydroxy-3-methylbut-2-enyl diphosphate + 2 reduced [2Fe-2S]-[ferredoxin] + 2 H(+) [RHEA:24488]
  dimethylallyl diphosphate + 2 oxidized [2Fe-2S]-[ferredoxin] + H2O = (2E)-4-hydroxy-3-methylbut-2-enyl diphosphate + 2 reduced [2Fe-2S]-[ferredoxin] + 2 H(+) [RHEA:24825]

Sub-pathway: dimethylallyl diphosphate from isopentenyl diphosphate
Step 1 of 1: isopentenyl-diphosphate Delta-isomerase (EC 5.3.3.2). Genes: idi (OHN36_04525, A0A1G7IFR2)
  isopentenyl diphosphate = dimethylallyl diphosphate [RHEA:23284]

Pathway: dimethylallyl diphosphate biosynthesis (isoprenoid biosynthesis) in Streptomyces griseoaurantiacus.
